# Amino acid metabolism > biosynthesis > aspartate family > aspartate-derived amino acids

Organism: Hordeum vulgare
Source: MapMan bin assignment (PLAZA 5.0)

Amino acid metabolism > biosynthesis > aspartate family > aspartate-derived amino acids > aspartate kinase (3):
- Horvu_MOREX_3H01G601300
- Horvu_MOREX_5H01G723400
- Horvu_MOREX_5H01G726300

Amino acid metabolism > biosynthesis > aspartate family > aspartate-derived amino acids > aspartate-semialdehyde dehydrogenase (1):
- Horvu_MOREX_5H01G577700

Amino acid metabolism > biosynthesis > aspartate family > aspartate-derived amino acids > lysine (8):
Horvu_MOREX_5H01G136500, Horvu_MOREX_2H01G576300, Horvu_MOREX_7H01G633800, Horvu_MOREX_4H01G355200, Horvu_MOREX_1H01G133000, Horvu_MOREX_6H01G149800, Horvu_MOREX_4H01G300200, Horvu_MOREX_2H01G705000

Amino acid metabolism > biosynthesis > aspartate family > aspartate-derived amino acids > bifunctional homoserine dehydrogenase and aspartate kinase (1):
Horvu_MOREX_5H01G299400

Amino acid metabolism > biosynthesis > aspartate family > aspartate-derived amino acids > homoserine kinase (2):
- Horvu_MOREX_2H01G658200
- Horvu_MOREX_6H01G609900

Amino acid metabolism > biosynthesis > aspartate family > aspartate-derived amino acids > methionine (21):
Horvu_MOREX_1H01G016000, Horvu_MOREX_1H01G539100, Horvu_MOREX_2H01G073100, Horvu_MOREX_2H01G765100, Horvu_MOREX_3H01G091000, Horvu_MOREX_3H01G457200, Horvu_MOREX_3H01G637400, Horvu_MOREX_4H01G014000, Horvu_MOREX_4H01G106400, Horvu_MOREX_4H01G222400, Horvu_MOREX_4H01G380300, Horvu_MOREX_4H01G425200, Horvu_MOREX_5H01G029500, Horvu_MOREX_5H01G074100, Horvu_MOREX_5H01G164900, Horvu_MOREX_5H01G620200, Horvu_MOREX_7H01G029700, Horvu_MOREX_7H01G041000, Horvu_MOREX_7H01G152600, Horvu_MOREX_Un01G065400, Horvu_MOREX_Un01G072100

Amino acid metabolism > biosynthesis > aspartate family > aspartate-derived amino acids > threonine (2):
Horvu_MOREX_3H01G382700, Horvu_MOREX_1H01G534600

Amino acid metabolism > biosynthesis > aspartate family > aspartate-derived amino acids > isoleucine (12):
- Horvu_MOREX_1H01G011500
- Horvu_MOREX_1H01G302200
- Horvu_MOREX_1H01G339400
- Horvu_MOREX_1H01G585200
- Horvu_MOREX_2H01G310500
- Horvu_MOREX_2H01G588000
- Horvu_MOREX_4H01G094900
- Horvu_MOREX_4H01G370600
- Horvu_MOREX_4H01G522600
- Horvu_MOREX_6H01G329200
- Horvu_MOREX_6H01G444500
- Horvu_MOREX_7H01G359500

Identifier: 4.1.2.2
Parent bin: Amino acid metabolism > biosynthesis > aspartate family
Child terms with annotated genes: Amino acid metabolism > biosynthesis > aspartate family > aspartate-derived amino acids > aspartate kinase (3); Amino acid metabolism > biosynthesis > aspartate family > aspartate-derived amino acids > aspartate-semialdehyde dehydrogenase (1); Amino acid metabolism > biosynthesis > aspartate family > aspartate-derived amino acids > lysine (8); Amino acid metabolism > biosynthesis > aspartate family > aspartate-derived amino acids > bifunctional homoserine dehydrogenase and aspartate kinase (1); Amino acid metabolism > biosynthesis > aspartate family > aspartate-derived amino acids > homoserine kinase (2); Amino acid metabolism > biosynthesis > aspartate family > aspartate-derived amino acids > methionine (21); Amino acid metabolism > biosynthesis > aspartate family > aspartate-derived amino acids > threonine (2); Amino acid metabolism > biosynthesis > aspartate family > aspartate-derived amino acids > isoleucine (12)
